Organism: Chromochloris zofingiensis
Source: CzofingiensisCyc enzyme list, placed on PMN pathways by enzyme name (computationally predicted pathway/genome database)

Steps:
1. spermidine + NAD+ => (E)-(4-aminobutylidene)(3-aminopropyl)amine + NADH + H+
   no enzyme is linked to this step in the database
2. (E)-(4-aminobutylidene)(3-aminopropyl)amine + a [deoxyhypusine synthase]-L-lysine => a [deoxyhypusine synthase]-N-(4-aminobutylidene)-lysine + propane-1,3-diamine
   no enzyme is linked to this step in the database
3. a [deoxyhypusine synthase]-N-(4-aminobutylidene)-lysine + an [eIF5A-precursor]-lysine => an [eIF5A-precursor]-N-(4-aminobutylidene)-lysine + a [deoxyhypusine synthase]-L-lysine + H+
   no enzyme is linked to this step in the database
4. an [eIF5A-precursor]-N-(4-aminobutylidene)-lysine + NADH + H+ => an [eIF5A-precursor]-deoxyhypusine + NAD+
   no enzyme is linked to this step in the database
5. an [eIF5A-precursor]-deoxyhypusine + dioxygen + a reduced two electron carrier => an [eIF5A]-hypusine + H2O + an oxidized electron carrier (EC 1.14.99.29)
   enzyme: deoxyhypusine hydroxylase, encoded by Cz06g35230

Genes (1): Cz06g35230

Pathway name: hypusine biosynthesis

Identifier: PWY-5905
Pathway class: Modification of Amino Acid Within Proteins
Evidence in the reference record: computational

Summary (from the reference record of this pathway):
The eucaryotic translation initiation factor 5A (elF-5A) present in all eucaryotic cells undergo post translational modification to become activate, which then participates in the initiation of protein synthesis. The elF-5A modification involves the addition of a butylamine residue derived from spermidine to a highly conserved lysine in the elF-5A [PMID 11278418]. This results in the formation of an unusual amino acid called hypusine and yields the activated elF-5A. The biosynthesis of hypusine occurs exclusively in this protein by two enzymatic steps, the first being deoxyhypusine synthase and the second being deoxyhypusine hydroxylase [PMID 10542236]. The biosynthesis of hypusine involves two enzymatic steps, the first of these enzymes have been isolated and characterized from several plants and homologue's for the second have been identified in Arabidopsis and Oryza genome sequence, though their isolation has not been done yet. In tomato, the finding that there is an increase in the abundance of DHS mRNA as well as elf5A mRNA senescing flowers and fruits as well as environmentally stressed leaves indicates that this enzyme plays a role in programmed cell death [PMID 11278418]. The antisense suppression of deoxyhypusine synthase in tomato dealys fruit softening and alters growth and development [PMID 15951486]. The biosynthesis of hypusine is found in eukaryotes and the DHS and DOHH enzymes are highly conserved indicating that the fundamental cellular function of elF5A is maintained in mammalian cell proliferation. The strict substrate specificity for hypusine modification provides a window for drug targeting of the enzymes involved in biosynthesis particularly in aberrant cell proliferation [PMID 17476569].
